A KEGG organism pathway
Organism: Phytophthora infestans (Eukaryotes > Protists > Stramenopiles > Oomycetes)
Projected from a reference pathway through KEGG orthologs, so not all of it need apply to this organism.

## Genes
- PITG_16671: 26S proteasome non-ATPase regulatory subunit 3 [K03033]
- PITG_23176: 26S proteasome non-ATPase regulatory subunit, putative [K06693]
- PITG_02339: 26S proteasome non-ATPase regulatory subunit 12, putative [K03035]
- PITG_07887: 26S proteasome non-ATPase regulatory subunit 6 [K03037]
- PITG_11063: 26S proteasome non-ATPase regulatory subunit 7 [K03038]
- PITG_00014: 26S proteasome non-ATPase regulatory subunit 13, putative [K03039]
- PITG_08676: 26S proteasome non-ATPase regulatory subunit 14, putative [K03030]
- PITG_07903: 26S proteasome non-ATPase regulatory subunit, putative [K03031]
- PITG_04488: hypothetical protein [K10881]
- PITG_10883: 26S proteasome non-ATPase regulatory subunit, putative [K03029]
- PITG_03081: 26S proteasome non-ATPase regulatory subunit 2 [K03028]
- PITG_18731: 26S proteasome non-ATPase regulatory subunit, putative [K03032]
- PITG_18648: hypothetical protein [K06691]
- PITG_18650: proteasomal ubiquitin receptor ADRM1-like protein [K06691]
- PITG_10169: 26S protease regulatory subunit 7 [K03061]
- PITG_12185: 26S protease regulatory subunit 4 [K03062]
- PITG_00613: 26S protease regulatory subunit 8 [K03066]
- PITG_20599: 26S protease regulatory subunit 8 [K03066]
- PITG_22454: 26S protease regulatory subunit 8 [K03066]
- PITG_00229: 26S protease regulatory subunit S10B [K03064]
- PITG_01797: 26S protease regulatory subunit 6A-A [K03065]
- PITG_18446: 26S protease regulatory subunit 6B [K03063]
- PITG_01064: hypothetical protein [K06698]
- PITG_18748: hypothetical protein [K06699]
- PITG_21269: hypothetical protein [K06699]
- PITG_10513: proteasome subunit alpha type-6, putative [K02730; EC 3.4.25.1]
- PITG_15890: threonine protease family T01A, putative [K02726; EC 3.4.25.1]
- PITG_00172: proteasome subunit alpha, putative [K02728; EC 3.4.25.1]
- PITG_00633: proteasome subunit alpha type-7, threonine protease family T01A, putative [K02731; EC 3.4.25.1]
- PITG_12122: proteasome subunit alpha type-5, putative [K02729; EC 3.4.25.1]
- PITG_10929: proteasome subunit alpha, putative [K02725; EC 3.4.25.1]
- PITG_03150: proteasome subunit alpha type-3, putative [K02727; EC 3.4.25.1]
- PITG_11626: proteasome subunit beta type-6, putative [K02738; EC 3.4.25.1]
- PITG_03220: proteasome subunit beta type-7, putative [K02739; EC 3.4.25.1]
- PITG_08210: proteasome subunit beta type-3, putative [K02735; EC 3.4.25.1]
- PITG_08014: proteasome subunit beta type-2, putative [K02734; EC 3.4.25.1]
- PITG_01389: proteasome subunit beta type-5, putative [K02737; EC 3.4.25.1]
- PITG_09706: proteasome subunit beta, putative [K02732; EC 3.4.25.1]
- PITG_19535: proteasome subunit beta, putative [K02736; EC 3.4.25.1]
- PITG_03843: hypothetical protein [K11599]

The pathway described above: Proteasome - Phytophthora infestans
KEGG pathway pif03050
Class: Genetic Information Processing > Folding, sorting and degradation

The proteasome is a protein-destroying apparatus involved in many essential cellular functions, such as regulation of cell cycle, cell differentiation, signal transduction pathways, antigen processing for appropriate immune responses, stress signaling, inflammatory responses, and apoptosis. It is capable of degrading a variety of cellular proteins in a rapid and timely fashion and most substrate proteins are modified by ubiquitin before their degradation by the proteasome. The proteasome is a large protein complex consisting of a proteolytic core called the 20S particle and ancillary factors that regulate its activity in various ways. The most common form is the 26S proteasome containing one 20S core particle and two 19S regulatory particles that enable the proteasome to degrade ubiquitinated proteins by an ATP-dependent mechanism. Another form is the immunoproteasome containing two 11S regulatory particles, PA28 alpha and PA28 beta, which are induced by interferon gamma under the conditions of intensified immune response. Other regulatory particles include PA28 gamma and PA200. Although PA28 gamma also belongs to a family of activators of the 20S proteasome, it is localized within the nucleus and forms a homoheptamer. PA28 gamma has been implicated in the regulation of cell cycle progression and apoptosis. PA200 has been identified as a large nuclear protein that stimulates proteasomal hydrolysis of peptides.
